# Ribosome biogenesis in eukaryotes - Cephus cinctus (wheat stem sawfly)
KEGG pathway ccin03008
Organism: Cephus cinctus (wheat stem sawfly) (Eukaryotes > Animals > Insects > Hymenoptera)
The steps and any description are KEGG's general ones. This genome's genes are matched to them by orthology.
Class: Genetic Information Processing > Translation

[Genes]
  CkIIbeta (107268465): casein kinase II subunit beta isoform X1 [K03115]
  CkIIalpha (107275215): casein kinase II subunit alpha isoform X1 [K03097; EC 2.7.11.1]
  Mat89Ba (107267490): nucleolar protein 6 isoform X1 [K14544]
  107264046: ribosomal RNA-processing protein 7 homolog A [K14545]
  107272164: WD repeat-containing protein 43 [K14546]
  l(3)72Dn (107264362): U3 small nucleolar RNA-associated protein 4 homolog [K14548]
  107271446: U3 small nucleolar RNA-associated protein 15 homolog [K14549]
  l(2)05287 (107269174): WD repeat-containing protein 75 [K14552]
  wcd (107265924): U3 small nucleolar RNA-associated protein 18 homolog [K14553]
  107265280: WD repeat-containing protein 36 [K14554]
  107267849: transducin beta-like protein 3 isoform X1 [K14555]
  107273043: WD repeat-containing protein 3 [K14556]
  107264916: U3 small nucleolar RNA-associated protein 6 homolog [K14557]
  107264493: periodic tryptophan protein 2 homolog [K14558]
  107274082: U3 small nucleolar ribonucleoprotein protein MPP10 [K14559]
  107268945: U3 small nucleolar ribonucleoprotein protein IMP3 [K14560]
  107270614: U3 small nucleolar ribonucleoprotein protein IMP4 [K14561]
  Fib (107269832): rRNA 2'-O-methyltransferase fibrillarin [K14563; EC 2.1.1.-]
  Nop56 (107268691): nucleolar protein 56 [K14564]
  nop5 (107271240): nucleolar protein 58 [K14565]
  hoip (107265634): NHP2-like protein 1 homolog [K12845]
  Nop60B (107269693): H/ACA ribonucleoprotein complex subunit 4 [K11131; EC 5.4.99.-]
  NHP2 (107263124): H/ACA ribonucleoprotein complex subunit 2-like protein [K11129]
  Gar1 (107265219): probable H/ACA ribonucleoprotein complex subunit 1 [K11128]
  Nop10 (107269814): H/ACA ribonucleoprotein complex subunit 3 [K11130]
  Bka (107263694): rRNA-processing protein FCF1 homolog [K14566]
  107271910: U3 small nucleolar RNA-associated protein 14 homolog A [K14567]
  drosha (107268524): ribonuclease 3 [K03685; EC 3.1.26.3]
  107274229: ribosomal RNA small subunit methyltransferase NEP1 [K14568; EC 2.1.1.260]
  107264052: ribosome biogenesis protein BMS1 homolog [K14569]
  l(1)G0020 (107268529): RNA cytidine acetyltransferase isoform X3 [K14521; EC 2.3.1.-]
  Rtc1 (107265286): RNA 3'-terminal phosphate cyclase-like protein [K11108]
  Pop1 (107268234): ribonucleases P/MRP protein subunit POP1 [K01164; EC 3.1.26.5]
  107273876: uncharacterized protein LOC107273876 isoform X1 [K14523; EC 3.1.26.5]
  Pop4 (107274270): ribonuclease P protein subunit p29 isoform X1 [K03538; EC 3.1.26.5]
  Pop5 (107271132): uncharacterized protein LOC107271132 [K03537; EC 3.1.26.5]
  Rpp25 (107267389): ribonuclease P protein subunit p25-like protein [K14525; EC 3.1.26.5]
  107270645: ribonuclease P protein subunit p20 isoform X1 [K14527; EC 3.1.26.5]
  Rpp30 (107273758): ribonuclease P protein subunit p30 isoform X1 [K03539; EC 3.1.26.5]
  107271913: ribonuclease P protein subunit p40 [K14530; EC 3.1.26.5]
  prage (107272592): uncharacterized protein LOC107272592 isoform X1 [K14570; EC 3.1.-.-]
  Rexo5 (107274423): RNA exonuclease 1 isoform X1 [K14570; EC 3.1.-.-]
  107268519: RNA exonuclease 1 homolog [K14570; EC 3.1.-.-]
  107262926: uncharacterized protein LOC107262926 isoform X1 [K13288; EC 3.1.-.-]
  pcm (107273811): 5'-3' exoribonuclease 1 isoform X1 [K12618; EC 3.1.13.-]
  Rat1 (107269073): 5'-3' exoribonuclease 2 homolog [K12619; EC 3.1.13.-]
  Non1 (107274412): nucleolar GTP-binding protein 1 [K06943]
  Ns2 (107273167): nucleolar GTP-binding protein 2 [K14537]
  Ns1 (107273865): guanine nucleotide-binding protein-like 3 homolog [K14538]
  107265787: nuclear valosin-containing protein-like isoform X1 [K14571]
  smid (107274414): nuclear valosin-containing protein-like [K14571]
  107272367: midasin [K14572]
  107269748: RNA-binding protein 28 [K14573]
  107271914: RNA-binding protein NOB1 [K11883]
  Ran (107272428): GTP-binding nuclear protein Ran [K07936]
  emb (107263662): exportin-1 [K14290]
  Nmd3 (107273034): 60S ribosomal export protein NMD3 [K07562]
  107267151: nuclear RNA export factor 1 [K14284]
  107267330: nuclear RNA export factor 1 [K14284]
  112493592: nuclear RNA export factor 2-like [K14284]
  107270677: nuclear RNA export factor 1 [K14284]
  Nxt1 (107263469): NTF2-related export protein [K14285]
  eIF6 (107271799): eukaryotic translation initiation factor 6 [K03264]
  Sbds (107272154): ribosome maturation protein SBDS [K14574]
  107273208: elongation factor-like GTPase 1 [K14536; EC 3.6.5.-]
  Ns3 (107270544): large subunit GTPase 1 homolog isoform X1 [K14539; EC 3.6.1.-]
  107268105: spermatogenesis-associated protein 5 [K14575]
  Ak6 (107267392): adenylate kinase isoenzyme 6 [K18532; EC 2.7.4.3]
  RIOK1 (107265643): serine/threonine-protein kinase RIO1 [K07178; EC 2.7.11.1]
  RIOK2 (107268279): serine/threonine-protein kinase rio2 [K07179; EC 2.7.11.1]
  112494161: small subunit ribosomal RNA [K01979]
  112494124: 5S ribosomal RNA [K01981]
  112495238: 5S ribosomal RNA [K01981]
  112494117: 5S ribosomal RNA [K01981]
  112494725: small nucleolar RNA U3 [K14483]
  112494724: small nucleolar RNA U3 [K14483]
  112494090: small nucleolar RNA U3 [K14483]
